Thiamine diphosphate biosynthesis in Sphingomonas leidyi

Class: Cofactor biosynthesis. Proteins placed by automatic annotation (unreviewed entries).

Sub-pathway: thiamine phosphate from 4-amino-2-methyl-5-diphosphomethylpyrimidine and 4-methyl-5-(2-phosphoethyl)-thiazole
Step 1 of 1: thiamine phosphate synthase (EC 2.5.1.3). Genes: thiE (FHR20_001451, A0A7X5UYA3)
  2-[(2R,5Z)-2-carboxy-4-methylthiazol-5(2H)-ylidene]ethyl phosphate + 4-amino-2-methyl-5-(diphosphooxymethyl)pyrimidine + 2 H(+) = thiamine phosphate + CO2 + diphosphate [RHEA:47844]
  4-methyl-5-(2-phosphooxyethyl)-thiazole + 4-amino-2-methyl-5-(diphosphooxymethyl)pyrimidine + H(+) = thiamine phosphate + diphosphate [RHEA:22328]
  2-(2-carboxy-4-methylthiazol-5-yl)ethyl phosphate + 4-amino-2-methyl-5-(diphosphooxymethyl)pyrimidine + 2 H(+) = thiamine phosphate + CO2 + diphosphate [RHEA:47848]

Sub-pathway: thiamine diphosphate from thiamine phosphate
Step 1 of 1: thiamine-phosphate kinase (EC 2.7.4.16). Genes: thiL (FHR20_004068, A0A7X5V414)
  thiamine phosphate + ATP = thiamine diphosphate + ADP [RHEA:15913]

Not placed at a step:
Member: phosphomethylpyrimidine synthase (EC 4.1.99.17). Genes: thiC (FHR20_002581, A0A7X5V0G0)
  5-amino-1-(5-phospho-beta-D-ribosyl)imidazole + S-adenosyl-L-methionine = 4-amino-2-methyl-5-(phosphooxymethyl)pyrimidine + CO + 5'-deoxyadenosine + formate + L-methionine + 3 H(+) [RHEA:24840]
Member: thiazole synthase (EC 2.8.1.10). Genes: thiG (FHR20_000413, A0A7X5UXH5)
  [ThiS sulfur-carrier protein]-C-terminal-Gly-aminoethanethioate + 2-iminoacetate + 1-deoxy-D-xylulose 5-phosphate = [ThiS sulfur-carrier protein]-C-terminal Gly-Gly + 2-[(2R,5Z)-2-carboxy-4-methylthiazol-5(2H)-ylidene]ethyl phosphate + 2 H2O + H(+) [RHEA:26297]
Other members. Genes: FHR20_002890 (A0A7X5V122)
